A KEGG organism pathway
Organism: Paenacidovorax monticola (Prokaryotes > Bacteria > Betaproteobacteria > Paenacidovorax)
Derived from the reference map by orthology, which does not show that the pathway is active here.

Reaction sequence 1 (genes listed for only part of it):
(1) Acetyl-CoA <=> Acetoacetyl-CoA. 2 Acetyl-CoA <=> CoA + Acetoacetyl-CoA (R00238, EC 2.3.1.9). Catalysed by acetyl-CoA C-acetyltransferase: H9L24_04315, H9L24_05980, H9L24_15525, H9L24_17300, H9L24_19045.
(2) Acetoacetyl-CoA + Acetyl-CoA => (S)-3-Hydroxy-3-methylglutaryl-CoA. Reaction R01978. No gene is listed for this step.
(3) (S)-3-Hydroxy-3-methylglutaryl-CoA => Acetoacetate + Acetyl-CoA. (S)-3-Hydroxy-3-methylglutaryl-CoA <=> Acetyl-CoA + Acetoacetate (R01360, EC 4.1.3.4). Catalysed by hydroxymethylglutaryl-CoA lyase: H9L24_01245, H9L24_07985, H9L24_13270, H9L24_17465.
(4) Acetoacetate <=> (R)-3-Hydroxybutanoate. (R)-3-Hydroxybutanoate + NAD+ <=> Acetoacetate + NADH + H+ (R01361, EC 1.1.1.30). Catalysed by 3-hydroxybutyrate dehydrogenase: H9L24_01115.
(5) From the product of step 3: Acetoacetate => Acetone. Reaction R01366. No gene is listed for this step.

Further reactions:
Succinate semialdehyde => Succinate. Succinate semialdehyde + NAD+ + H2O <=> Succinate + NADH + H+ (R00713, EC 1.2.1.16). Catalysed by succinate-semialdehyde dehydrogenase / glutarate-semialdehyde dehydrogenase: H9L24_05685, H9L24_08120.
Succinate semialdehyde => Succinate. Succinate semialdehyde + NADP+ + H2O <=> Succinate + NADPH + H+ (R00714, EC 1.2.1.16, 1.2.1.79). Catalysed by succinate-semialdehyde dehydrogenase / glutarate-semialdehyde dehydrogenase: H9L24_05685, H9L24_08120.
Acetoacetate <=> Acetoacetyl-CoA. Succinyl-CoA + Acetoacetate <=> Succinate + Acetoacetyl-CoA (R00410, EC 2.8.3.5). Catalysed by 3-oxoacid CoA-transferase subunit A: H9L24_05800; 3-oxoacid CoA-transferase subunit B: H9L24_05795.
Acetoacetate => Acetoacetyl-CoA. ATP + Acetoacetate + CoA <=> AMP + Diphosphate + Acetoacetyl-CoA (R01357, EC 6.2.1.16). Catalysed by acetoacetyl-CoA synthetase: H9L24_15190.
Succinate <=> Fumarate. Quinone + Succinate <=> Hydroquinone + Fumarate (R02164, EC 1.3.5.1). Catalysed by succinate dehydrogenase flavoprotein subunit: H9L24_08580; succinate dehydrogenase iron-sulfur subunit: H9L24_08585; succinate dehydrogenase cytochrome b subunit: sdhC (H9L24_08570); succinate dehydrogenase membrane anchor subunit: sdhD (H9L24_08575).
(R)-Malate <=> Pyruvate. (R)-Malate + NAD+ <=> Pyruvate + CO2 + NADH + H+ (R00215, EC 1.1.1.83). Catalysed by tartrate dehydrogenase/decarboxylase / D-malate dehydrogenase: H9L24_20710, H9L24_21825.
Pyruvate => (S)-2-Acetolactate. (S)-2-Acetolactate + CO2 <=> 2 Pyruvate (R00226, EC 2.2.1.6). Catalysed by acetolactate synthase I/II/III large subunit: H9L24_01010, H9L24_08150; acetolactate synthase I/III small subunit: ilvN (H9L24_07055).
(R)-Acetoin <=> (R,R)-Butane-2,3-diol. (R,R)-Butane-2,3-diol + NAD+ <=> (R)-Acetoin + NADH + H+ (R02946, EC 1.1.1.4). Catalysed by alcohol / (R,R)-butanediol / aldehyde dehydrogenase: H9L24_21755.
Butanal => Butanoyl-CoA. Butanal + CoA + NAD+ <=> Butanoyl-CoA + NADH + H+ (R01172, EC 1.2.1.10, 1.2.1.87). Catalysed by acetaldehyde/propanal dehydrogenase: H9L24_14180.
Butanoyl-CoA => Crotonoyl-CoA. Butanoyl-CoA + FAD <=> FADH2 + Crotonoyl-CoA (R01175, EC 1.3.8.1). Catalysed by butyryl-CoA dehydrogenase: H9L24_03080, H9L24_17315.
Crotonoyl-CoA <=> (S)-3-Hydroxybutanoyl-CoA. (S)-3-Hydroxybutanoyl-CoA <=> Crotonoyl-CoA + H2O (R03026, EC 4.2.1.17). Catalysed by enoyl-CoA hydratase: H9L24_11750.
(S)-3-Hydroxybutanoyl-CoA <=> Acetoacetyl-CoA. (S)-3-Hydroxybutanoyl-CoA + NAD+ <=> Acetoacetyl-CoA + NADH + H+ (R01975, EC 1.1.1.35). Catalysed by 3-hydroxyacyl-CoA dehydrogenase: H9L24_03350, H9L24_04605, H9L24_12470.
(S)-3-Hydroxybutanoyl-CoA <=> Acetoacetyl-CoA. (S)-3-Hydroxybutanoyl-CoA + NADP+ <=> Acetoacetyl-CoA + NADPH + H+ (R01976, EC 1.1.1.157). Catalysed by 3-hydroxybutyryl-CoA dehydrogenase: H9L24_02830, H9L24_17795.
(R)-3-Hydroxybutanoyl-CoA <=> Acetoacetyl-CoA. (R)-3-Hydroxybutanoyl-CoA + NADP+ <=> Acetoacetyl-CoA + NADPH + H+ (R01977, EC 1.1.1.36). Catalysed by acetoacetyl-CoA reductase: phbB (H9L24_04320).
(R)-3-Hydroxybutanoyl-CoA <=> Poly-beta-hydroxybutyrate. n (R)-3-Hydroxybutanoyl-CoA <=> Poly-beta-hydroxybutyrate + n CoA (R04254, EC 2.3.1.304). Catalysed by poly[(R)-3-hydroxyalkanoate] polymerase subunit PhaC: H9L24_17820.
Poly-beta-hydroxybutyrate <=> (R)-3-((R)-3-Hydroxybutanoyloxy)butanoate. Poly-beta-hydroxybutyrate + H2O <=> Poly[(R)-3-hydroxybutanoate]x + (R)-3-((R)-3-Hydroxybutanoyloxy)butanoate (R05118, EC 3.1.1.75). Catalysed by poly(3-hydroxybutyrate) depolymerase: H9L24_04380.
(R)-3-((R)-3-Hydroxybutanoyloxy)butanoate <=> (R)-3-Hydroxybutanoate. (R)-3-((R)-3-Hydroxybutanoyloxy)butanoate + H2O <=> 2 (R)-3-Hydroxybutanoate (R00048, EC 3.1.1.22). Catalysed by hydroxybutyrate-dimer hydrolase: H9L24_00345.
Succinyl-CoA <=> Succinate. Succinyl-CoA + Acetate <=> Acetyl-CoA + Succinate (R10343, EC 2.8.3.18). Catalysed by succinyl-CoA:acetate CoA-transferase: H9L24_15235.

This pathway is Butanoate metabolism - Paenacidovorax monticola.
KEGG pathway amon00650
Class: Metabolism > Carbohydrate metabolism
